# F511_40594 targets

Organism: Dorcoceras hygrometricum
Source: PlantRegMap
Method: promoter motif matches that lie in conserved elements or pass the FunTFBS conservation filter

Targets with a functional binding site (FunTFBS) (11):
F511_09870, F511_10866, F511_22538, F511_24653, F511_27003, F511_28244, F511_34898, F511_35752, F511_36905, F511_39334, F511_41179

Targets with a motif in a conserved element (71):
F511_01162 F511_17803 F511_29136 F511_01251 F511_10338 F511_15955 F511_08596 F511_30779 F511_19055 F511_03372 F511_28600 F511_04196 F511_14261 F511_19564 F511_08153 F511_20983 F511_42735 F511_04625 F511_13911 F511_36370 F511_11845 F511_06338 F511_21599 F511_04561 F511_03705
F511_05334 F511_26294 F511_14856 F511_26388 F511_07693 F511_24701 F511_07601 F511_27115 F511_18804 F511_12419 F511_19563 F511_34489 F511_37125 F511_24357 F511_07569 F511_11766 F511_22518 F511_04041 F511_29657 F511_06274 F511_41031 F511_14071 F511_29077 F511_20206 F511_14748
F511_08895 F511_37644 F511_11497 F511_08352 F511_26937 F511_30166 F511_38028 F511_05078 F511_27488 F511_31746 F511_00909 F511_13816 F511_00100 F511_03360 F511_02869 F511_19542 F511_37569 F511_03797 F511_01373 F511_15729 F511_06089
